Organism: Rhizobium pisi. Proteins placed by automatic annotation (unreviewed entries).

Other members. Genes: FHS26_001864 (A0A427N2I0)

Pathway: nitrate reduction (assimilation) (nitrogen metabolism) in Rhizobium pisi.
